# Ribosome - Bacteroides faecium
KEGG pathway bfc03010
Organism: Bacteroides faecium (Prokaryotes > Bacteria > Bacteroidota > Bacteroides)
Projected from a reference pathway through KEGG orthologs, so not all of it need apply to this organism.
Class: Genetic Information Processing > Translation

## Genes
* rpsA (BacF7301_11505): 30S ribosomal protein S1 [K02945]
* rpsB (BacF7301_08695): 30S ribosomal protein S2 [K02967]
* rpsC (BacF7301_02230): 30S ribosomal protein S3 [K02982]
* rpsD (BacF7301_02130): 30S ribosomal protein S4 [K02986]
* rpsE (BacF7301_02175): 30S ribosomal protein S5 [K02988]
* BacF7301_00100: 30S ribosomal protein S6 [K02990]
* rpsG (BacF7301_02275): 30S ribosomal protein S7 [K02992]
* rpsH (BacF7301_02190): 30S ribosomal protein S8 [K02994]
* rpsI (BacF7301_08690): 30S ribosomal protein S9 [K02996]
* rpsJ (BacF7301_02265): 30S ribosomal protein S10 [K02946]
* rpsK (BacF7301_02135): 30S ribosomal protein S11 [K02948]
* BacF7301_02280: 30S ribosomal protein S12 [K02950]
* rpsM (BacF7301_02140): 30S ribosomal protein S13 [K02952]
* rpsN (BacF7301_02195): 30S ribosomal protein S14 [K02954]
* rpsO (BacF7301_02565): 30S ribosomal protein S15 [K02956]
* BacF7301_20935: 30S ribosomal protein S16 [K02959]
* rpsQ (BacF7301_02215): 30S ribosomal protein S17 [K02961]
* BacF7301_00095: 30S ribosomal protein S18 [K02963]
* rpsS (BacF7301_02240): 30S ribosomal protein S19 [K02965]
* BacF7301_06585: 30S ribosomal protein S20 [K02968]
* BacF7301_02370: 30S ribosomal protein S21 [K02970]
* BacF7301_02310: 50S ribosomal protein L1 [K02863]
* rplB (BacF7301_02245): 50S ribosomal protein L2 [K02886]
* rplC (BacF7301_02260): 50S ribosomal protein L3 [K02906]
* rplD (BacF7301_02255): 50S ribosomal protein L4 [K02926]
* rplE (BacF7301_02200): 50S ribosomal protein L5 [K02931]
* rplF (BacF7301_02185): 50S ribosomal protein L6 [K02933]
* rplL (BacF7301_02300): 50S ribosomal protein L7/L12 [K02935]
* BacF7301_00090: 50S ribosomal protein L9 [K02939]
* BacF7301_02305: 50S ribosomal protein L10 [K02864]
* rplK (BacF7301_02315): 50S ribosomal protein L11 [K02867]
* rplM (BacF7301_08685): 50S ribosomal protein L13 [K02871]
* rplN (BacF7301_02210): 50S ribosomal protein L14 [K02874]
* rplO (BacF7301_02165): 50S ribosomal protein L15 [K02876]
* rplP (BacF7301_02225): 50S ribosomal protein L16 [K02878]
* rplQ (BacF7301_02120): 50S ribosomal protein L17 [K02879]
* BacF7301_02180: 50S ribosomal protein L18 [K02881]
* rplS (BacF7301_01340): 50S ribosomal protein L19 [K02884]
* rplT (BacF7301_15920): 50S ribosomal protein L20 [K02887]
* rplU (BacF7301_11240): 50S ribosomal protein L21 [K02888]
* rplV (BacF7301_02235): 50S ribosomal protein L22 [K02890]
* rplW (BacF7301_02250): 50S ribosomal protein L23 [K02892]
* rplX (BacF7301_02205): 50S ribosomal protein L24 [K02895]
* BacF7301_13200: 50S ribosomal protein L25/general stress protein Ctc [K02897]
* rpmA (BacF7301_11235): 50S ribosomal protein L27 [K02899]
* BacF7301_18075: 50S ribosomal protein L28 [K02902]
* rpmC (BacF7301_02220): 50S ribosomal protein L29 [K02904]
* rpmD (BacF7301_02170): 50S ribosomal protein L30 [K02907]
* BacF7301_23475: type B 50S ribosomal protein L31 [K02909]
* rpmF (BacF7301_08440): 50S ribosomal protein L32 [K02911]
* rpmG (BacF7301_18080): 50S ribosomal protein L33 [K02913]
* rpmH (BacF7301_08030): 50S ribosomal protein L34 [K02914]
* rpmI (BacF7301_15915): 50S ribosomal protein L35 [K02916]
* rpmJ (BacF7301_02145): 50S ribosomal protein L36 [K02919]
* rrf (BacF7301_01890): 5S ribosomal RNA [K01985]
* rrf (BacF7301_01230): 5S ribosomal RNA [K01985]
